MapMan bin: Secondary metabolism > terpenoids > carotenoid biosynthesis > carotenes > phytoene synthase (PSY)
Species: Spirodela polyrhiza
Database: MapMan bin assignment (MapMan store resource 545)
Identifier: 9.1.6.1.1
Parent bin: Secondary metabolism > terpenoids > carotenoid biosynthesis > carotenes

Genes assigned to this bin (2):
- spipo1g0051600
- spipo8g0020300
